A KEGG organism pathway
Organism: Staphylococcus halotolerans (Prokaryotes > Bacteria > Bacilli > Staphylococcus)
Genes are placed on KEGG's reference pathway by orthology. The organism may not use every step.
Only part of this genome's gene assignments is listed here.

[Reactions]
- 2-Dehydro-3-deoxy-D-arabino-heptonate 7-phosphate => 3-Dehydroquinate. 2-Dehydro-3-deoxy-D-arabino-heptonate 7-phosphate <=> 3-Dehydroquinate + Orthophosphate (R03083, EC 4.2.3.4). Catalysed by 3-dehydroquinate synthase: aroB (AAB980_002380).

This pathway is Phenylalanine, tyrosine and tryptophan biosynthesis - Staphylococcus halotolerans.
KEGG pathway stam00400
Class: Metabolism > Amino acid metabolism
